Organism: Alteromonas portus. Proteins placed by automatic annotation (unreviewed entries).

Sub-pathway: 5-phospho-alpha-D-ribose 1-diphosphate from D-ribose 5-phosphate (route I)
Step 1 of 1: ribose-phosphate diphosphokinase (EC 2.7.6.1). Genes: prs (E5672_04540, A0A4U0ZDR0)
  D-ribose 5-phosphate + ATP = 5-phospho-alpha-D-ribose 1-diphosphate + AMP + H(+) [RHEA:15609]

Pathway: 5-phospho-alpha-D-ribose 1-diphosphate biosynthesis (metabolic intermediate biosynthesis) in Alteromonas portus.
